Pyrimidine salvage in Phreatobacter cathodiphilus S-12

Genome GCF_003008515.1 (Alphaproteobacteria); 5 of 11 orthologous groups present.

- Cdd, Cytidine deaminase (COG0295; EC 3.5.4.5): C6569_RS17470 (WP_106750079.1, 133 aa)
- SsnA, Cytosine deaminase (COG0402; EC 3.5.4.1): C6569_RS01110 (WP_106747114.1, 483 aa), C6569_RS03985 (WP_106747624.1, 513 aa), C6569_RS08585 (WP_106748452.1, 463 aa), C6569_RS17165 (WP_181313798.1, 479 aa), C6569_RS18190 (WP_106751118.1, 453 aa), C6569_RS19785 (WP_106750479.1, 443 aa)
- Upp, Uracil phosphoribosyltransferase (COG0035; EC 2.4.2.9): C6569_RS14215 (WP_106749474.1, 209 aa)
- DeoA, Thymidine phosphorylase (COG0213; EC 2.4.2.4): C6569_RS17485 (WP_106750082.1, 446 aa)
- NrdA, Ribonucleotide reductase alpha subunit (COG0209; EC 1.17.4.1): C6569_RS04550 (WP_106747720.1, 1245 aa)
Not found in this genome: PyrR (COG2065), Udk (COG0572), NrdB (COG0208), Tdk (COG1435), Udp (COG2820), URH1 (COG1957)
